MapMan bin: Protein biosynthesis > ribosome biogenesis > large ribosomal subunit (LSU) > LSU processome > 60S ribosomal subunit cytoplasmic maturation > ribosome assembly GTPase (LSG1)
Species: Erigeron canadensis
Database: MapMan bin assignment (PLAZA 5.0)
Identifier: 17.1.2.2.3.1
Parent bin: Protein biosynthesis > ribosome biogenesis > large ribosomal subunit (LSU) > LSU processome > 60S ribosomal subunit cytoplasmic maturation

Genes assigned to this bin (1):
- ECA238G3826
